MapMan bin: Multi-process regulation > SnRK1-kinase regulatory system
Species: Zostera marina
Database: MapMan bin assignment (PLAZA 5.0)
Identifier: 27.3
Parent bin: Multi-process regulation
Child terms with annotated genes: Multi-process regulation > SnRK1-kinase regulatory system > SnRK1 protein kinase complex (15); Multi-process regulation > SnRK1-kinase regulatory system > SnRK1-activating protein kinase (GRIK) (2); Multi-process regulation > SnRK1-kinase regulatory system > SnRK1-interacting factor (FLZ) (17)

Multi-process regulation > SnRK1-kinase regulatory system > SnRK1 protein kinase complex (15):
- Zosma06g16550
- Zosma01g32820
- Zosma06g25600
- Zosma01g42900
- Zosma04g16670
- Zosma04g21400
- Zosma06g29410
- Zosma05g14740
- Zosma05g05770
- Zosma03g16510
- Zosma04g18940
- Zosma01g33900
- Zosma01g24510
- Zosma01g11820
- Zosma03g09730

Multi-process regulation > SnRK1-kinase regulatory system > SnRK1-activating protein kinase (GRIK) (2):
- Zosma01g10440
- Zosma03g06760

Multi-process regulation > SnRK1-kinase regulatory system > SnRK1-interacting factor (FLZ) (17):
- Zosma01g03040
- Zosma01g03050
- Zosma01g06460
- Zosma01g28090
- Zosma01g42610
- Zosma01g42620
- Zosma02g06020
- Zosma02g19440
- Zosma03g18610
- Zosma03g18800
- Zosma03g18950
- Zosma03g18960
- Zosma03g25410
- Zosma04g26380
- Zosma05g03010
- Zosma06g05650
- Zosma06g21960
